Nucleotide excision repair - Pseudorhizobium banfieldiae
KEGG pathway rht03420
Organism: Pseudorhizobium banfieldiae (Prokaryotes > Bacteria > Alphaproteobacteria > Pseudorhizobium)
Derived from the reference map by orthology, which does not show that the pathway is active here.
Class: Genetic Information Processing > Replication and repair

## Genes
- Mfd (NT26_1815): transcription repair coupling factor [K03723; EC 5.6.2.4]
- uvrA (NT26_1805): UvrABC system protein A (UvrA protein) (Excinuclease ABC subunit A)(Excinuclease ATPase subunit) [K03701]
- uvrB (NT26_1651): UvrABC system protein B [K03702]
- uvrC (NT26_1157): excinuclease ABC subunit C [K03703]
- pcrA (NT26_2115): DNA helicase II [K03657; EC 5.6.2.4]
- polA (NT26_4069): DNA polymerase I [K02335; EC 2.7.7.7]
- ligA (NT26_2137): DNA ligase (Polydeoxyribonucleotide synthase [NAD+]) [K01972; EC 6.5.1.2]
